Ribosome 30S subunit in Rhodococcus jostii RHA1

Genome GCF_000014565.1 (Actinomycetota); 20 of 21 orthologous groups present.

- RpsA, Ribosomal protein S1 (COG0539): RHA1_RS04700 (WP_011594160.1, 494 aa)
- RpsB, Ribosomal protein S2 (COG0052): RHA1_RS32145 (WP_011598428.1, 300 aa)
- RpsC, Ribosomal protein S3 (COG0092): RHA1_RS30000 (WP_005239635.1, 268 aa)
- RpsD, Ribosomal protein S4 or related protein (COG0522): RHA1_RS30110 (WP_005253863.1, 201 aa)
- RpsE, Ribosomal protein S5 (COG0098): RHA1_RS30055 (WP_005253858.1, 218 aa)
- RpsF, Ribosomal protein S6 (COG0360): RHA1_RS16655 (WP_005249677.1, 95 aa)
- RpsG, Ribosomal protein S7 (COG0049): RHA1_RS09360 (WP_005252199.1, 156 aa)
- RpsH, Ribosomal protein S8 (COG0096): RHA1_RS30040 (WP_005239657.1, 132 aa)
- RpsI, Ribosomal protein S9 (COG0103): RHA1_RS30160 (WP_005239729.1, 178 aa)
- RpsJ, Ribosomal protein S10 (COG0051): RHA1_RS29965 (WP_003938093.1, 101 aa)
- RpsK, Ribosomal protein S11 (COG0100): RHA1_RS30105 (WP_009479376.1, 137 aa)
- RpsL, Ribosomal protein S12 (COG0048): RHA1_RS09365 (WP_005252198.1, 124 aa)
- RpsM, Ribosomal protein S13 (COG0099): RHA1_RS30100 (WP_005239677.1, 124 aa)
- RpsN, Ribosomal protein S14 (COG0199): RHA1_RS27400 (WP_009478876.1, 101 aa), RHA1_RS30035 (WP_005239644.1, 61 aa)
- RpsO, Ribosomal protein S15P/S13E (COG0184): RHA1_RS32535 (WP_005240682.1, 89 aa)
- RpsP, Ribosomal protein S16 (COG0228): RHA1_RS31960 (WP_005240477.1, 153 aa)
- RpsQ, Ribosomal protein S17 (COG0186): RHA1_RS30015 (WP_005239638.1, 93 aa)
- RpsR, Ribosomal protein S18 (COG0238): RHA1_RS16645 (WP_005249686.1, 80 aa), RHA1_RS27395 (WP_009478875.1, 84 aa)
- RpsS, Ribosomal protein S19 (COG0185): RHA1_RS29990 (WP_003940820.1, 93 aa)
- RpsT, Ribosomal protein S20 (COG0268): RHA1_RS06220 (WP_005248015.1, 86 aa)
Not found in this genome: RpsU (COG0828)
